Folate transport and metabolism - Rhodobacteraceae bacterium SC52
KEGG pathway faq04981
Organism: Rhodobacteraceae bacterium SC52 (Prokaryotes > Bacteria > Alphaproteobacteria > unclassified Paracoccaceae)
Genes are placed on KEGG's reference pathway by orthology. The organism may not use every step.
Only part of this genome's gene assignments is listed here.
Class: Organismal Systems > Digestive system

Genes:
* G5B39_08470: dihydrofolate reductase [K00287; EC 1.5.1.3]
* G5B39_07060: 5-methyltetrahydrofolate--homocysteine methyltransferase [K00548; EC 2.1.1.13]
* metH (G5B39_07065): methionine synthase [K00548; EC 2.1.1.13]
* G5B39_08075: methyltetrahydrofolate cobalamin methyltransferase [K00548; EC 2.1.1.13]
* bmt (G5B39_11750): betaine--homocysteine S-methyltransferase [K00548; EC 2.1.1.13]
* G5B39_08465: thymidylate synthase [K00560; EC 2.1.1.45]
* G5B39_08365: serine hydroxymethyltransferase [K00600; EC 2.1.2.1]
* G5B39_06335: 5-formyltetrahydrofolate cyclo-ligase [K01934; EC 6.3.3.2]
* G5B39_07925: 5-formyltetrahydrofolate cyclo-ligase [K01934; EC 6.3.3.2]
